Organism: Vitrella brassicaformis. Proteins placed by automatic annotation (unreviewed entries).

Sub-pathway: chorismate from D-erythrose 4-phosphate and phosphoenolpyruvate
Step 1 of 7: 3-deoxy-7-phosphoheptulonate synthase (EC 2.5.1.54). Genes: Vbra_1118 (A0A0G4EHY6)
  D-erythrose 4-phosphate + phosphoenolpyruvate + H2O = 7-phospho-2-dehydro-3-deoxy-D-arabino-heptonate + phosphate [RHEA:14717]
Step 6 of 7: 3-phosphoshikimate 1-carboxyvinyltransferase (EC 2.5.1.19); 3-dehydroquinate synthase (EC 4.2.3.4); 3-dehydroquinate dehydratase (EC 4.2.1.10); shikimate dehydrogenase (NADP(+)) (EC 1.1.1.25); shikimate kinase (EC 2.7.1.71). Genes: Vbra_5368 (A0A0G4ES12)
  3-phosphoshikimate + phosphoenolpyruvate = 5-O-(1-carboxyvinyl)-3-phosphoshikimate + phosphate [RHEA:21256]
  7-phospho-2-dehydro-3-deoxy-D-arabino-heptonate = 3-dehydroquinate + phosphate [RHEA:21968]
  3-dehydroquinate = 3-dehydroshikimate + H2O [RHEA:21096]
  shikimate + NADP(+) = 3-dehydroshikimate + NADPH + H(+) [RHEA:17737]
  shikimate + ATP = 3-phosphoshikimate + ADP + H(+) [RHEA:13121]
Step 7 of 7: chorismate synthase (EC 4.2.3.5). Genes: Vbra_7642 (A0A0G4EJI8)
  5-O-(1-carboxyvinyl)-3-phosphoshikimate = chorismate + phosphate [RHEA:21020]

Pathway: chorismate biosynthesis (metabolic intermediate biosynthesis) in Vitrella brassicaformis.
